67826.48 (emmamglass/ProbioticsAndWomensHealth): Fructose and mannose metabolism
Organism: Citrobacter sedlakii
30 reactions and 60 genes.
The model file names no subsystems; reactions are grouped by the subsystem or pathway that their identifiers have in BiGG, VMH, KEGG or MetaCyc, so a group may be only a fragment of its pathway.
Gene identifiers with a prefix, such as caf:AL524_12780, appear to be sequence matches in KEGG and can belong to other species.

- 2-(alpha-D-Mannosyl)-3-phosphoglycerate + H2O => alpha-Mannosylglycerate + Phosphate in the cytosol. alpha-D-mannosyl-3-phosphoglycerate phosphohydrolase (EC 3.1.3.70), encoded by caf:AL524_12780.
- beta-D-Mannose + Protein N-pros-phosphohistidine <=> D-mannose-6-phosphate + Protein histidine in the cytosol. Protein-N(pai)-phosphohistidine:sugar N(pai)-phosphotransferase (EC 2.7.1.69), encoded by cro:ROD_38571 or cbra:A6J81_13270 or cro:ROD_18551 or cama:F384_00145 or cro:ROD_38601 or marr:BKP56_05145 or cro:ROD_18571 or tep:TepRe1_1697 or tto:Thethe_01740 or tto:Thethe_01739 or cfq:C2U38_03470 or cwe:CO701_08375 or cro:ROD_38611 or lzh:D1B17_12095.
- D-mannose-6-phosphate <=> 6-O-phosphonato-beta-D-fructofuranose in the cytosol. D-mannose-6-phosphate aldose-ketose-isomerase (EC 5.3.1.8), encoded by obt:OPIT5_14900 or cfar:CI104_12570.
- ATP + D-Fructose <=> ADP + H+ + 6-O-phosphonato-beta-D-fructofuranose in the cytosol. ATP:D-fructose 6-phosphotransferase (EC 2.7.1.1, 2.7.1.4), encoded by cfar:CI104_06115.
- NAD + D-mannitol-1-phosphate <=> NADH + H+ + 6-O-phosphonato-beta-D-fructofuranose in the cytosol. D-Mannitol-1-Phosphate:Nad+ 5-Oxidoreductase (EC 1.1.1.140), encoded by cama:F384_19455.
- D-Mannose1-phosphate <=> D-mannose-6-phosphate in the cytosol. D-Mannose 6-phosphate 1,6-phosphomutase (EC 5.4.2.8), encoded by cko:CKO_00737.
- D-Fructose + Protein N-pros-phosphohistidine <=> D-fructose-1-phosphate + Protein histidine in the cytosol. Protein-N(pai)-phosphohistidine:sugar N(pai)-phosphotransferase (EC 2.7.1.69), encoded by ssa:SSA_0222 or pft:JBW_02578 or pds:CAY62_18155 or cro:ROD_22941 or lwe:lwe0386 or tit:Thit_2024 or bon:A361_18230.
- D-fructose-1-phosphate <=> Glycerone-phosphate + D-Glyceraldehyde in the cytosol. D-Fructose 1-phosphate D-glyceraldehyde-3-phosphate-lyase (EC 4.1.2.13), encoded by cro:ROD_50681 or cro:ROD_22221.
- L-Fuculose1-phosphate <=> Glycerone-phosphate + L-Lactaldehyde in the cytosol. L-Fuculose-1-Phosphate Lactaldehyde-Lyase (EC 4.1.2.17), encoded by rpne:NCTC8284_00979 or cfar:CI104_20135.
- L-Rhamnulose 1-phosphate <=> Glycerone-phosphate + L-Lactaldehyde in the cytosol. L-Rhamnulose-1-phosphate lactaldehyde-lyase (EC 4.1.2.19), encoded by caf:AL524_04055.
- 2-Dehydro-3-deoxy-L-rhamnonate <=> L-Lactaldehyde + Pyruvate in the cytosol. rxn01619 (EC 4.1.2.-, 4.1.2.53), encoded by cro:ROD_26581.
- ATP + D-fructose-1-phosphate <=> ADP + H+ + D-fructose-1,6-bisphosphate in the cytosol. Fructose-1-Phosphate Kinase (EC 2.7.1.56), encoded by cro:ROD_22951.
- D-Mannitol + Protein N-pros-phosphohistidine <=> 1-O-phosphonato-D-mannitol + Protein histidine in the cytosol. Protein-N(pai)-phosphohistidine:sugar N(pai)-phosphotransferase (EC 2.7.1.69), encoded by rpln:B1209_03945 or hau:Haur_1527 or cfd:CFNIH1_05605 or see:SNSL254_A3320 or dat:HRM2_08670.
- Sorbitol + Protein N-pros-phosphohistidine <=> D-mannitol-1-phosphate + Protein histidine in the cytosol. Protein-N(pai)-phosphohistidine:sugar N(pai)-phosphotransferase (EC 2.7.1.69), encoded by ecli:ECNIH5_16695 or cro:ROD_31111 or cro:ROD_31101.
- D-mannitol-1-phosphate + NAD <=> NADH + H+ + D-fructose-6-phosphate in the cytosol. D-sorbitol-6-phosphate:NAD 2-oxidoreductase (EC 1.1.1.140), encoded by eoh:ECO103_3240.
- L-Sorbose 1P + NADPH + H+ <=> NADP + D-mannitol-1-phosphate in the cytosol. rxn02313 (EC 1.1.1.-), encoded by see:SNSL254_A3319.
- L-Sorbose + Protein N-pros-phosphohistidine <=> L-Sorbose 1P + Protein histidine in the cytosol. Protein-N(pai)-phosphohistidine:sugar N(pai)-phosphotransferase (EC 2.7.1.69), encoded by tto:Thethe_01741.
- ALPHA-D-GLUCOSE <=> D-Fructose in the cytosol. alpha-D-Glucose aldose-ketose-isomerase (EC 5.3.1.5), encoded by cro:ROD_42411.
- Levan + H2O <=> D-Fructose in the cytosol. beta-D-Fructan fructohydrolase (EC 3.2.1.80), encoded by marf:CJ739_2575.
- NAD + D-Mannitol <=> NADH + H+ + D-Fructose in the cytosol. D-Mannitol:NAD+ 2-oxidoreductase (EC 1.1.1.11, 1.1.1.124, 1.1.1.138), encoded by psts:E05_23030.
- NAD + Sorbitol <=> NADH + H+ + D-Fructose in the cytosol. D-Glucitol:NAD+ 2-oxidoreductase (EC 1.1.1.124, 1.1.1.138, 1.1.1.14), encoded by lpil:LIP_2200.
- L-Rhamnonate => H2O + 2-Dehydro-3-deoxy-L-rhamnonate in the cytosol. L-Rhamnonate hydro-lyase (EC 4.2.1.90), encoded by cro:ROD_26601.
- GTP + D-Mannose1-phosphate => PPi + GDP-mannose in the cytosol. Mannose-1-Phosphate Guanylyltransferase (EC 2.7.7.13), encoded by cfar:CI104_16495.
- GDP-mannose => H2O + GDP-4-dehydro-D-rhamnose in the cytosol. GDP-D-mannose 4,6-dehydratase (EC 4.2.1.47), encoded by caf:AL524_11660.
- GDP-4-dehydro-D-rhamnose + NADPH + H+ <=> GDP-L-fucose + NADP in the cytosol. GDP-L-fucose synthase (EC 1.1.1.271), encoded by cama:F384_11040.
- D-Allose 6-phosphate <=> Allulose 6-phosphate in the cytosol. D-Allose-6-Phosphate Aldose-Ketose-Isomerase (EC 5.3.1.-), encoded by pcay:FRD00_24375 or hor:Hore_17930 or sde:Sde_0612.
- L-Fucose <=> L-Fuculose in the cytosol. L-Fucose Aldose-Ketose-Isomerase (EC 5.3.1.25, 5.3.1.3), encoded by cir:C2U53_14760.
- ATP + L-Fuculose <=> ADP + H+ + L-Fuculose1-phosphate in the cytosol. ATP:L-fuculose 1-phosphotransferase (EC 2.7.1.51), encoded by cro:ROD_28481.
- alpha-L-Rhamnose <=> L-Rhamnulose in the cytosol. L-Rhamnose ketol-isomerase (EC 5.3.1.14), encoded by cyo:CD187_23215.
- L-Rhamnulose + ATP <=> L-Rhamnulose 1-phosphate + ADP + H+ in the cytosol. ATP:L-rhamnulose 1-phosphotransferase (EC 2.7.1.5), encoded by cro:ROD_38471.